Prephenate biosynthesis in Erwinia billingiae Eb661

Class: Metabolic intermediate biosynthesis. Proteins placed by automatic annotation (unreviewed entries).

Sub-pathway: prephenate from chorismate
Step 1 of 1: chorismate mutase (EC 5.4.99.5); prephenate dehydrogenase (EC 1.3.1.12). Genes: tyrA (EbC_34660, D8MVZ0)
  chorismate = prephenate [RHEA:13897]
  prephenate + NAD(+) = 3-(4-hydroxyphenyl)pyruvate + CO2 + NADH [RHEA:13869]
Step 1 of 1: chorismate mutase (EC 5.4.99.5); prephenate dehydratase (EC 4.2.1.51). Genes: pheA (EbC_34630, D8MVY7)
  chorismate = prephenate [RHEA:13897]
  prephenate + H(+) = 3-phenylpyruvate + CO2 + H2O [RHEA:21648]

Not placed at a step:
Other members. Genes: EbC_pEb17201570 (D8MK12)
